AGORA2 Clostridiales incertae sedis nov ERR2221388: Exchange/demand reaction
Organism: Clostridiales incertae sedis nov ERR2221388
79 reactions and 102 genes.

1. Demand for ATP, Cytosolic (DM_atp_c_)
   ATP + H2O => ADP + H+ + phosphate  (cytosol)

2. DNA replication (dreplication)
   => DNA replication  (cytosol)
   Genes: Clostridiales_incertae_sedis_nov_ERR2221388.RAST.CDS.4128 or Clostridiales_incertae_sedis_nov_ERR2221388.RAST.CDS.978 or (Clostridiales_incertae_sedis_nov_ERR2221388.RAST.CDS.4281 and Clostridiales_incertae_sedis_nov_ERR2221388.RAST.CDS.3637 and (Clostridiales_incertae_sedis_nov_ERR2221388.RAST.CDS.38 or Clostridiales_incertae_sedis_nov_ERR2221388.RAST.CDS.1625) and Clostridiales_incertae_sedis_nov_ERR2221388.RAST.CDS.2315 and Clostridiales_incertae_sedis_nov_ERR2221388.RAST.CDS.1041 and Clostridiales_incertae_sedis_nov_ERR2221388.RAST.CDS.4295 and (Clostridiales_incertae_sedis_nov_ERR2221388.RAST.CDS.2375 or Clostridiales_incertae_sedis_nov_ERR2221388.RAST.CDS.77 or Clostridiales_incertae_sedis_nov_ERR2221388.RAST.CDS.2964 or Clostridiales_incertae_sedis_nov_ERR2221388.RAST.CDS.2233 or Clostridiales_incertae_sedis_nov_ERR2221388.RAST.CDS.21 or Clostridiales_incertae_sedis_nov_ERR2221388.RAST.CDS.40) and Clostridiales_incertae_sedis_nov_ERR2221388.RAST.CDS.2314 and Clostridiales_incertae_sedis_nov_ERR2221388.RAST.CDS.1042 and Clostridiales_incertae_sedis_nov_ERR2221388.RAST.CDS.823 and Clostridiales_incertae_sedis_nov_ERR2221388.RAST.CDS.1895 and Clostridiales_incertae_sedis_nov_ERR2221388.RAST.CDS.3202 and Clostridiales_incertae_sedis_nov_ERR2221388.RAST.CDS.175 and Clostridiales_incertae_sedis_nov_ERR2221388.RAST.CDS.1045 and Clostridiales_incertae_sedis_nov_ERR2221388.RAST.CDS.1044)

3. Protein biosynthesis (pbiosynthesis)
   => Protein biosynthesis  (cytosol)
   Genes: Clostridiales_incertae_sedis_nov_ERR2221388.RAST.CDS.850 or (Clostridiales_incertae_sedis_nov_ERR2221388.RAST.CDS.3546 and Clostridiales_incertae_sedis_nov_ERR2221388.RAST.CDS.3541 and Clostridiales_incertae_sedis_nov_ERR2221388.RAST.CDS.3682 and Clostridiales_incertae_sedis_nov_ERR2221388.RAST.CDS.3421 and Clostridiales_incertae_sedis_nov_ERR2221388.RAST.CDS.3518 and Clostridiales_incertae_sedis_nov_ERR2221388.RAST.CDS.849 and Clostridiales_incertae_sedis_nov_ERR2221388.RAST.CDS.3543 and Clostridiales_incertae_sedis_nov_ERR2221388.RAST.CDS.2473 and Clostridiales_incertae_sedis_nov_ERR2221388.RAST.CDS.1140 and Clostridiales_incertae_sedis_nov_ERR2221388.RAST.CDS.3533 and Clostridiales_incertae_sedis_nov_ERR2221388.RAST.CDS.2586 and Clostridiales_incertae_sedis_nov_ERR2221388.RAST.CDS.2582 and Clostridiales_incertae_sedis_nov_ERR2221388.RAST.CDS.3521 and Clostridiales_incertae_sedis_nov_ERR2221388.RAST.CDS.3522 and Clostridiales_incertae_sedis_nov_ERR2221388.RAST.CDS.3516 and Clostridiales_incertae_sedis_nov_ERR2221388.RAST.CDS.3534 and Clostridiales_incertae_sedis_nov_ERR2221388.RAST.CDS.1038 and Clostridiales_incertae_sedis_nov_ERR2221388.RAST.CDS.2006 and Clostridiales_incertae_sedis_nov_ERR2221388.RAST.CDS.3529 and Clostridiales_incertae_sedis_nov_ERR2221388.RAST.CDS.3535 and Clostridiales_incertae_sedis_nov_ERR2221388.RAST.CDS.3520 and Clostridiales_incertae_sedis_nov_ERR2221388.RAST.CDS.855 and Clostridiales_incertae_sedis_nov_ERR2221388.RAST.CDS.856 and Clostridiales_incertae_sedis_nov_ERR2221388.RAST.CDS.3715 and Clostridiales_incertae_sedis_nov_ERR2221388.RAST.CDS.1841 and Clostridiales_incertae_sedis_nov_ERR2221388.RAST.CDS.1693 and Clostridiales_incertae_sedis_nov_ERR2221388.RAST.CDS.3999 and Clostridiales_incertae_sedis_nov_ERR2221388.RAST.CDS.2954 and Clostridiales_incertae_sedis_nov_ERR2221388.RAST.CDS.2238 and Clostridiales_incertae_sedis_nov_ERR2221388.RAST.CDS.3530 and Clostridiales_incertae_sedis_nov_ERR2221388.RAST.CDS.3544 and Clostridiales_incertae_sedis_nov_ERR2221388.RAST.CDS.1177 and Clostridiales_incertae_sedis_nov_ERR2221388.RAST.CDS.2107 and Clostridiales_incertae_sedis_nov_ERR2221388.RAST.CDS.3519 and Clostridiales_incertae_sedis_nov_ERR2221388.RAST.CDS.3536 and Clostridiales_incertae_sedis_nov_ERR2221388.RAST.CDS.1692 and Clostridiales_incertae_sedis_nov_ERR2221388.RAST.CDS.2472 and Clostridiales_incertae_sedis_nov_ERR2221388.RAST.CDS.1986 and Clostridiales_incertae_sedis_nov_ERR2221388.RAST.CDS.4078 and Clostridiales_incertae_sedis_nov_ERR2221388.RAST.CDS.3517 and Clostridiales_incertae_sedis_nov_ERR2221388.RAST.CDS.3525 and Clostridiales_incertae_sedis_nov_ERR2221388.RAST.CDS.2581 and Clostridiales_incertae_sedis_nov_ERR2221388.RAST.CDS.1239 and Clostridiales_incertae_sedis_nov_ERR2221388.RAST.CDS.3531 and Clostridiales_incertae_sedis_nov_ERR2221388.RAST.CDS.230 and Clostridiales_incertae_sedis_nov_ERR2221388.RAST.CDS.3527 and Clostridiales_incertae_sedis_nov_ERR2221388.RAST.CDS.2379 and Clostridiales_incertae_sedis_nov_ERR2221388.RAST.CDS.3523 and Clostridiales_incertae_sedis_nov_ERR2221388.RAST.CDS.844 and Clostridiales_incertae_sedis_nov_ERR2221388.RAST.CDS.3526 and Clostridiales_incertae_sedis_nov_ERR2221388.RAST.CDS.3964 and Clostridiales_incertae_sedis_nov_ERR2221388.RAST.CDS.2106 and Clostridiales_incertae_sedis_nov_ERR2221388.RAST.CDS.2963 and Clostridiales_incertae_sedis_nov_ERR2221388.RAST.CDS.3528 and Clostridiales_incertae_sedis_nov_ERR2221388.RAST.CDS.4360 and Clostridiales_incertae_sedis_nov_ERR2221388.RAST.CDS.3950 and Clostridiales_incertae_sedis_nov_ERR2221388.RAST.CDS.3532 and Clostridiales_incertae_sedis_nov_ERR2221388.RAST.CDS.4079 and Clostridiales_incertae_sedis_nov_ERR2221388.RAST.CDS.3524 and Clostridiales_incertae_sedis_nov_ERR2221388.RAST.CDS.3998 and Clostridiales_incertae_sedis_nov_ERR2221388.RAST.CDS.955 and Clostridiales_incertae_sedis_nov_ERR2221388.RAST.CDS.3542 and Clostridiales_incertae_sedis_nov_ERR2221388.RAST.CDS.848 and Clostridiales_incertae_sedis_nov_ERR2221388.RAST.CDS.1046 and Clostridiales_incertae_sedis_nov_ERR2221388.RAST.CDS.4297 and Clostridiales_incertae_sedis_nov_ERR2221388.RAST.CDS.2965 and Clostridiales_incertae_sedis_nov_ERR2221388.RAST.CDS.4030 and Clostridiales_incertae_sedis_nov_ERR2221388.RAST.CDS.2840 and Clostridiales_incertae_sedis_nov_ERR2221388.RAST.CDS.4074) or Clostridiales_incertae_sedis_nov_ERR2221388.RAST.CDS.2834 or Clostridiales_incertae_sedis_nov_ERR2221388.RAST.CDS.847

4. RNA transcription (rtranscription)
   => RNA transcription  (cytosol)
   Genes: Clostridiales_incertae_sedis_nov_ERR2221388.RAST.CDS.970 and Clostridiales_incertae_sedis_nov_ERR2221388.RAST.CDS.1047 and Clostridiales_incertae_sedis_nov_ERR2221388.RAST.CDS.4127 and Clostridiales_incertae_sedis_nov_ERR2221388.RAST.CDS.3545 and (Clostridiales_incertae_sedis_nov_ERR2221388.RAST.CDS.853 or Clostridiales_incertae_sedis_nov_ERR2221388.RAST.CDS.854) and Clostridiales_incertae_sedis_nov_ERR2221388.RAST.CDS.1896 and (Clostridiales_incertae_sedis_nov_ERR2221388.RAST.CDS.853 or Clostridiales_incertae_sedis_nov_ERR2221388.RAST.CDS.854)

Boundary reactions, cytosol, leaves the system: Ubiquinol-8.

Boundary reactions, extracellular space, both ways: 1,2-Diacyl-sn-glycerol (dioctadecanoyl, n-C18:0); 4-hydroxybenzoate; Acetaldehyde; D-alanine; L-alanine; Allantoin; S-Adenosyl-L-methionine; L-arginine; (R)-3-hydroxybutyrate; Biotin; calcium(2+); Cadmium; cellobiose; Choline; Chloride; Carbon dioxide; Co2+; chromate; cytosine; Cu2+; L-cysteine; 2-deoxy-D-ribose; Ethanolamine; Ethanol; Fe2+; Fe3+; Folate; Formate; Fumarate; L-glutamine; glycine betaine; Glycerol 3-phosphate; Gly-Cys; Reduced glutathione; proton; Water; Hg2+; L-isoleucine; potassium; L-lactate; L-leucine; L-lysine; magnesium; Mn2+; Molybdate; Sodium; Ammonium; O2; Ornithine; oxalate(2-); Lead; L-phenylalanine; Protoheme; hydrogenphosphate; (R)-Pantothenate; Diphosphate; L-proline; Putrescine; Pyridoxal; D-ribose; Riboflavin; L-serine; sulfate; Spermidine; Succinate; Thiamin; L-threonine; L-tryptophan; uracil; L-valine; Xanthine; Zinc.

Boundary reactions, cytosol, both ways: Produced biomass; Peptidoglycan polymer (n-1 subunits).